# Fatty acid biosynthesis - Acidiphilium multivorum
KEGG pathway amv00061
Organism: Acidiphilium multivorum (Prokaryotes > Bacteria > Alphaproteobacteria > Acidiphilium)
Derived from the reference map by orthology, which does not show that the pathway is active here.
Only part of this genome's gene assignments is listed here.
Class: Metabolism > Lipid metabolism

[Fatty acid biosynthesis, elongation (module M00083, complete in this genome)]
1. Acetyl-[acyl-carrier protein] + Malonyl-[acyl-carrier protein] => Acetoacetyl-[acp]. Acetyl-[acyl-carrier protein] + Malonyl-[acyl-carrier protein] <=> Acetoacetyl-[acp] + CO2 + Acyl-carrier protein (R04355, EC 2.3.1.179). Catalysed by 3-oxoacyl-[acyl-carrier-protein] synthase II: fabF (ACMV_15730).
2. Acetoacetyl-[acp] <=> (3R)-3-Hydroxybutanoyl-[acyl-carrier protein]. (3R)-3-Hydroxybutanoyl-[acyl-carrier protein] + NADP+ <=> Acetoacetyl-[acp] + NADPH + H+ (R04533, EC 1.1.1.100). Catalysed by 3-oxoacyl-[acyl-carrier protein] reductase: ACMV_12990, fabG (ACMV_15710), ACMV_16850, ACMV_21010.
3. (3R)-3-Hydroxybutanoyl-[acyl-carrier protein] <=> But-2-enoyl-[acyl-carrier protein]. (3R)-3-Hydroxybutanoyl-[acyl-carrier protein] <=> But-2-enoyl-[acyl-carrier protein] + H2O (R04428, EC 4.2.1.59). Catalysed by 3-hydroxyacyl-[acyl-carrier-protein] dehydratase: fabZ (ACMV_27650).
4. But-2-enoyl-[acyl-carrier protein] <=> Butyryl-[acp]. Butyryl-[acp] + NAD+ <=> But-2-enoyl-[acyl-carrier protein] + NADH + H+ (R04429, EC 1.3.1.9). Catalysed by enoyl-[acyl-carrier protein] reductase I: fabI (ACMV_10830), fabI (ACMV_33730). Alternatively: Butyryl-[acp] + NADP+ <=> But-2-enoyl-[acyl-carrier protein] + NADPH + H+ (R04430, EC 1.3.1.10). Catalysed by enoyl-[acyl-carrier protein] reductase I: fabI.
5. Butyryl-[acp] + Malonyl-[acyl-carrier protein] => 3-Oxohexanoyl-[acp]. Butyryl-[acp] + Malonyl-[acyl-carrier protein] <=> 3-Oxohexanoyl-[acp] + CO2 + Acyl-carrier protein (R04952, EC 2.3.1.179). Catalysed by 3-oxoacyl-[acyl-carrier-protein] synthase II: fabF.
6. 3-Oxohexanoyl-[acp] <=> (3R)-3-Hydroxyhexanoyl-[acyl-carrier protein]. (3R)-3-Hydroxyhexanoyl-[acyl-carrier protein] + NADP+ <=> 3-Oxohexanoyl-[acp] + NADPH + H+ (R04953, EC 1.1.1.100). Catalysed by 3-oxoacyl-[acyl-carrier protein] reductase: ACMV_12990, fabG, ACMV_16850, ACMV_21010.
7. (3R)-3-Hydroxyhexanoyl-[acyl-carrier protein] <=> trans-Hex-2-enoyl-[acp]. (3R)-3-Hydroxyhexanoyl-[acyl-carrier protein] <=> trans-Hex-2-enoyl-[acp] + H2O (R04954, EC 4.2.1.59). Catalysed by 3-hydroxyacyl-[acyl-carrier-protein] dehydratase: fabZ.
8. trans-Hex-2-enoyl-[acp] <=> Hexanoyl-[acp]. Hexanoyl-[acp] + NAD+ <=> trans-Hex-2-enoyl-[acp] + NADH + H+ (R04955, EC 1.3.1.9). Catalysed by enoyl-[acyl-carrier protein] reductase I: fabI. Alternatively: Hexanoyl-[acp] + NADP+ <=> trans-Hex-2-enoyl-[acp] + NADPH + H+ (R04956, EC 1.3.1.10). Catalysed by enoyl-[acyl-carrier protein] reductase I: fabI.
9. Hexanoyl-[acp] + Malonyl-[acyl-carrier protein] => 3-Oxooctanoyl-[acp]. Hexanoyl-[acp] + Malonyl-[acyl-carrier protein] <=> 3-Oxooctanoyl-[acp] + CO2 + Acyl-carrier protein (R04957, EC 2.3.1.179). Catalysed by 3-oxoacyl-[acyl-carrier-protein] synthase II: fabF.
10. 3-Oxooctanoyl-[acp] <=> (3R)-3-Hydroxyoctanoyl-[acyl-carrier protein]. (3R)-3-Hydroxyoctanoyl-[acyl-carrier protein] + NADP+ <=> 3-Oxooctanoyl-[acp] + NADPH + H+ (R04536, EC 1.1.1.100). Catalysed by 3-oxoacyl-[acyl-carrier protein] reductase: ACMV_12990, fabG, ACMV_16850, ACMV_21010.
11. (3R)-3-Hydroxyoctanoyl-[acyl-carrier protein] <=> trans-Oct-2-enoyl-[acp]. (3R)-3-Hydroxyoctanoyl-[acyl-carrier protein] <=> trans-Oct-2-enoyl-[acp] + H2O (R04537, EC 4.2.1.59). Catalysed by 3-hydroxyacyl-[acyl-carrier-protein] dehydratase: fabZ.
12. trans-Oct-2-enoyl-[acp] <=> Octanoyl-[acp]. Octanoyl-[acp] + NAD+ <=> trans-Oct-2-enoyl-[acp] + NADH + H+ (R04958, EC 1.3.1.9). Catalysed by enoyl-[acyl-carrier protein] reductase I: fabI. Alternatively: Octanoyl-[acp] + NADP+ <=> trans-Oct-2-enoyl-[acp] + NADPH + H+ (R04959, EC 1.3.1.10). Catalysed by enoyl-[acyl-carrier protein] reductase I: fabI.
13. Octanoyl-[acp] + Malonyl-[acyl-carrier protein] => 3-Oxodecanoyl-[acp]. Octanoyl-[acp] + Malonyl-[acyl-carrier protein] <=> 3-Oxodecanoyl-[acp] + CO2 + Acyl-carrier protein (R04960, EC 2.3.1.179). Catalysed by 3-oxoacyl-[acyl-carrier-protein] synthase II: fabF.
14. 3-Oxodecanoyl-[acp] <=> (3R)-3-Hydroxydecanoyl-[acyl-carrier protein]. (3R)-3-Hydroxydecanoyl-[acyl-carrier protein] + NADP+ <=> 3-Oxodecanoyl-[acp] + NADPH (R04534, EC 1.1.1.100). Catalysed by 3-oxoacyl-[acyl-carrier protein] reductase: ACMV_12990, fabG, ACMV_16850, ACMV_21010.
15. (3R)-3-Hydroxydecanoyl-[acyl-carrier protein] <=> trans-Dec-2-enoyl-[acp]. (3R)-3-Hydroxydecanoyl-[acyl-carrier protein] <=> trans-Dec-2-enoyl-[acp] + H2O (R04535, EC 4.2.1.59). Catalysed by 3-hydroxyacyl-[acyl-carrier-protein] dehydratase: fabZ.
16. trans-Dec-2-enoyl-[acp] <=> Decanoyl-[acp]. Decanoyl-[acp] + NAD+ <=> trans-Dec-2-enoyl-[acp] + NADH + H+ (R04961, EC 1.3.1.9). Catalysed by enoyl-[acyl-carrier protein] reductase I: fabI. Alternatively: Decanoyl-[acp] + NADP+ <=> trans-Dec-2-enoyl-[acp] + NADPH + H+ (R04962, EC 1.3.1.10). Catalysed by enoyl-[acyl-carrier protein] reductase I: fabI.
17. Decanoyl-[acp] + Malonyl-[acyl-carrier protein] => 3-Oxododecanoyl-[acp]. Decanoyl-[acp] + Malonyl-[acyl-carrier protein] <=> 3-Oxododecanoyl-[acp] + CO2 + Acyl-carrier protein (R04963, EC 2.3.1.179). Catalysed by 3-oxoacyl-[acyl-carrier-protein] synthase II: fabF.
18. 3-Oxododecanoyl-[acp] <=> (3R)-3-Hydroxydodecanoyl-[acyl-carrier protein]. (3R)-3-Hydroxydodecanoyl-[acyl-carrier protein] + NADP+ <=> 3-Oxododecanoyl-[acp] + NADPH + H+ (R04964, EC 1.1.1.100). Catalysed by 3-oxoacyl-[acyl-carrier protein] reductase: ACMV_12990, fabG, ACMV_16850, ACMV_21010.
19. (3R)-3-Hydroxydodecanoyl-[acyl-carrier protein] <=> trans-Dodec-2-enoyl-[acp]. (3R)-3-Hydroxydodecanoyl-[acyl-carrier protein] <=> trans-Dodec-2-enoyl-[acp] + H2O (R04965, EC 4.2.1.59). Catalysed by 3-hydroxyacyl-[acyl-carrier-protein] dehydratase: fabZ.
20. trans-Dodec-2-enoyl-[acp] <=> Dodecanoyl-[acyl-carrier protein]. Dodecanoyl-[acyl-carrier protein] + NAD+ <=> trans-Dodec-2-enoyl-[acp] + NADH + H+ (R04724, EC 1.3.1.9). Catalysed by enoyl-[acyl-carrier protein] reductase I: fabI. Alternatively: Dodecanoyl-[acyl-carrier protein] + NADP+ <=> trans-Dodec-2-enoyl-[acp] + NADPH + H+ (R04725, EC 1.3.1.10). Catalysed by enoyl-[acyl-carrier protein] reductase I: fabI.
21. Dodecanoyl-[acyl-carrier protein] + Malonyl-[acyl-carrier protein] => 3-Oxotetradecanoyl-[acp]. Dodecanoyl-[acyl-carrier protein] + Malonyl-[acyl-carrier protein] <=> 3-Oxotetradecanoyl-[acp] + CO2 + Acyl-carrier protein (R04726, EC 2.3.1.179). Catalysed by 3-oxoacyl-[acyl-carrier-protein] synthase II: fabF.
22. 3-Oxotetradecanoyl-[acp] <=> (3R)-3-Hydroxytetradecanoyl-[acyl-carrier protein]. (3R)-3-Hydroxytetradecanoyl-[acyl-carrier protein] + NADP+ <=> 3-Oxotetradecanoyl-[acp] + NADPH + H+ (R04566, EC 1.1.1.100). Catalysed by 3-oxoacyl-[acyl-carrier protein] reductase: ACMV_12990, fabG, ACMV_16850, ACMV_21010.
23. (3R)-3-Hydroxytetradecanoyl-[acyl-carrier protein] <=> trans-Tetradec-2-enoyl-[acp]. (3R)-3-Hydroxytetradecanoyl-[acyl-carrier protein] <=> trans-Tetradec-2-enoyl-[acp] + H2O (R04568, EC 4.2.1.59). Catalysed by 3-hydroxyacyl-[acyl-carrier-protein] dehydratase: fabZ.
24. trans-Tetradec-2-enoyl-[acp] <=> Tetradecanoyl-[acp]. Tetradecanoyl-[acp] + NAD+ <=> trans-Tetradec-2-enoyl-[acp] + NADH + H+ (R04966, EC 1.3.1.9). Catalysed by enoyl-[acyl-carrier protein] reductase I: fabI. Alternatively: Tetradecanoyl-[acp] + NADP+ <=> trans-Tetradec-2-enoyl-[acp] + NADPH + H+ (R04967, EC 1.3.1.10). Catalysed by enoyl-[acyl-carrier protein] reductase I: fabI.
25. Tetradecanoyl-[acp] + Malonyl-[acyl-carrier protein] => 3-Oxohexadecanoyl-[acp]. Tetradecanoyl-[acp] + Malonyl-[acyl-carrier protein] <=> 3-Oxohexadecanoyl-[acp] + CO2 + Acyl-carrier protein (R04968, EC 2.3.1.179). Catalysed by 3-oxoacyl-[acyl-carrier-protein] synthase II: fabF.
26. 3-Oxohexadecanoyl-[acp] <=> (3R)-3-Hydroxypalmitoyl-[acyl-carrier protein]. (3R)-3-Hydroxypalmitoyl-[acyl-carrier protein] + NADP+ <=> 3-Oxohexadecanoyl-[acp] + NADPH + H+ (R04543, EC 1.1.1.100). Catalysed by 3-oxoacyl-[acyl-carrier protein] reductase: ACMV_12990, fabG, ACMV_16850, ACMV_21010.
27. (3R)-3-Hydroxypalmitoyl-[acyl-carrier protein] <=> trans-Hexadec-2-enoyl-[acp]. (3R)-3-Hydroxypalmitoyl-[acyl-carrier protein] <=> trans-Hexadec-2-enoyl-[acp] + H2O (R04544, EC 4.2.1.59). Catalysed by 3-hydroxyacyl-[acyl-carrier-protein] dehydratase: fabZ.
28. trans-Hexadec-2-enoyl-[acp] <=> Hexadecanoyl-[acp]. Hexadecanoyl-[acp] + NAD+ <=> trans-Hexadec-2-enoyl-[acp] + NADH + H+ (R04969, EC 1.3.1.9). Catalysed by enoyl-[acyl-carrier protein] reductase I: fabI. Alternatively: Hexadecanoyl-[acp] + NADP+ <=> trans-Hexadec-2-enoyl-[acp] + NADPH + H+ (R04970, EC 1.3.1.10). Catalysed by enoyl-[acyl-carrier protein] reductase I: fabI.

[Fatty acid biosynthesis, initiation (module M00082, complete in this genome)]
1. Acetyl-CoA <=> Malonyl-CoA. ATP + Acetyl-CoA + HCO3- <=> ADP + Orthophosphate + Malonyl-CoA (R00742, EC 6.4.1.2). Catalysed by acetyl-CoA carboxylase, biotin carboxylase subunit: accC (ACMV_27050); acetyl-CoA carboxylase carboxyl transferase subunit alpha: accA (ACMV_24370); acetyl-CoA carboxylase carboxyl transferase subunit beta: accD (ACMV_10680); acetyl-CoA carboxylase biotin carboxyl carrier protein: accB (ACMV_27040).
2. Malonyl-CoA => Malonyl-[acyl-carrier protein]. Malonyl-CoA + Acyl-carrier protein <=> CoA + Malonyl-[acyl-carrier protein] (R01626, EC 2.3.1.39). Catalysed by [acyl-carrier-protein] S-malonyltransferase: fabD (ACMV_15700).
3. From the substrate of step 1: Acetyl-CoA => Acetyl-[acyl-carrier protein]. Reaction R01624.
4. Acetyl-[acyl-carrier protein] + Malonyl-[acyl-carrier protein] => Acetoacetyl-[acp]. Reaction R04355 (fabF), as in step 1 of module M00083.
Alternative to steps 3-4: Acetyl-CoA + Malonyl-[acyl-carrier protein] => Acetoacetyl-[acp]. Acetyl-CoA + Malonyl-[acyl-carrier protein] <=> Acetoacetyl-[acp] + CoA + CO2 (R10707, EC 2.3.1.180). Catalysed by 3-oxoacyl-[acyl-carrier-protein] synthase III: fabH (ACMV_02960).

[Further reactions]
Hexadecanoic acid => Palmitoyl-CoA. ATP + Hexadecanoic acid + CoA <=> AMP + Palmitoyl-CoA + Diphosphate (R01280, EC 6.2.1.3). Catalysed by long-chain-fatty-acid---CoA ligase: fadD (ACMV_02810), fadD (ACMV_12070), fadD (ACMV_12960).
Acyl-[acyl-carrier protein] + Malonyl-[acyl-carrier protein] => 3-Oxoacyl-[acyl-carrier protein]. Acyl-[acyl-carrier protein] + Malonyl-[acyl-carrier protein] <=> 3-Oxoacyl-[acyl-carrier protein] + CO2 + Acyl-carrier protein (R02768, EC 2.3.1.179). Catalysed by 3-oxoacyl-[acyl-carrier-protein] synthase II: fabF.
3-Oxoacyl-[acyl-carrier protein] <=> (3R)-3-Hydroxyacyl-[acyl-carrier protein]. (3R)-3-Hydroxyacyl-[acyl-carrier protein] + NADP+ <=> 3-Oxoacyl-[acyl-carrier protein] + NADPH + H+ (R02767, EC 1.1.1.100). Catalysed by 3-oxoacyl-[acyl-carrier protein] reductase: ACMV_12990, fabG, ACMV_16850, ACMV_21010.
(3R)-3-Hydroxyacyl-[acyl-carrier protein] <=> trans-2,3-Dehydroacyl-[acyl-carrier protein]. (3R)-3-Hydroxyacyl-[acyl-carrier protein] <=> trans-2,3-Dehydroacyl-[acyl-carrier protein] + H2O (R10208, EC 4.2.1.59). Catalysed by 3-hydroxyacyl-[acyl-carrier-protein] dehydratase: fabZ.
trans-2,3-Dehydroacyl-[acyl-carrier protein] <=> Acyl-[acyl-carrier protein]. Acyl-[acyl-carrier protein] + NAD+ <=> trans-2,3-Dehydroacyl-[acyl-carrier protein] + NADH + H+ (R01403, EC 1.3.1.9). Catalysed by enoyl-[acyl-carrier protein] reductase I: fabI.
trans-2,3-Dehydroacyl-[acyl-carrier protein] <=> Acyl-[acyl-carrier protein]. Acyl-[acyl-carrier protein] + NADP+ <=> trans-2,3-Dehydroacyl-[acyl-carrier protein] + NADPH + H+ (R01404, EC 1.3.1.10). Catalysed by enoyl-[acyl-carrier protein] reductase I: fabI.
Hexadecanoyl-[acp] + Malonyl-[acyl-carrier protein] => 3-Oxostearoyl-[acp]. Hexadecanoyl-[acp] + Malonyl-[acyl-carrier protein] <=> 3-Oxostearoyl-[acp] + Acyl-carrier protein + CO2 (R07762, EC 2.3.1.179). Catalysed by 3-oxoacyl-[acyl-carrier-protein] synthase II: fabF.
3-Oxostearoyl-[acp] <=> (3R)-3-Hydroxyoctadecanoyl-[acyl-carrier protein]. 3-Oxostearoyl-[acp] + NADPH + H+ <=> (3R)-3-Hydroxyoctadecanoyl-[acyl-carrier protein] + NADP+ (R07763, EC 1.1.1.100). Catalysed by 3-oxoacyl-[acyl-carrier protein] reductase: ACMV_12990, fabG, ACMV_16850, ACMV_21010.
(3R)-3-Hydroxyoctadecanoyl-[acyl-carrier protein] <=> (2E)-Octadecenoyl-[acp]. (3R)-3-Hydroxyoctadecanoyl-[acyl-carrier protein] <=> (2E)-Octadecenoyl-[acp] + H2O (R07764, EC 2.3.1.-, 4.2.1.-). Catalysed by 3-hydroxyacyl-[acyl-carrier-protein] dehydratase: fabZ.
(2E)-Octadecenoyl-[acp] <=> Octadecanoyl-[acyl-carrier protein]. (2E)-Octadecenoyl-[acp] + NADH + H+ <=> Octadecanoyl-[acyl-carrier protein] + NAD+ (R07765, EC 1.3.1.9). Catalysed by enoyl-[acyl-carrier protein] reductase I: fabI.
Long-chain fatty acid => Long-chain acyl-CoA. ATP + Long-chain fatty acid + CoA <=> AMP + Diphosphate + Long-chain acyl-CoA (R00390, EC 6.2.1.3). Catalysed by long-chain-fatty-acid---CoA ligase: fadD.

[Modules complete in this genome]
beta-Oxidation, acyl-CoA synthesis (M00086)
Fatty acid biosynthesis, initiation (M00082)
Fatty acid biosynthesis, elongation (M00083)
